RNA processing > RNA chaperone activities > RNA chaperone (LA/IRP2)
Cucumis sativus L., MapMan bin assignment (PLAZA 5.0)

Identifier: 16.7.3
Parent bin: RNA processing > RNA chaperone activities

Genes assigned to this bin (1):
- CsaV3_2G031070
